MapMan bin: RNA processing > pre-mRNA splicing > spliceosome-associated non-snRNP factor activities > splicing factor (RSZ32/33)
Species: Zea mays
Database: MapMan bin assignment (PLAZA 5.0)
Identifier: 16.2.6.5
Parent bin: RNA processing > pre-mRNA splicing > spliceosome-associated non-snRNP factor activities

Genes assigned to this bin (5):
- LOC100276428 (uncharacterized LOC100276428)
- LOC100272956 (uncharacterized LOC100272956)
- LOC100193414 (uncharacterized LOC100193414)
- LOC100382130 (uncharacterized LOC100382130)
- LOC103630048 (serine/arginine-rich splicing factor RS2Z33)
